L-lysine degradation via saccharopine pathway in Vibrio halioticoli NBRC 102217

Class: Amino-acid degradation. Proteins placed by automatic annotation (unreviewed entries).

Sub-pathway: glutaryl-CoA from L-lysine
Step 6 of 6: dihydrolipoyllysine-residue succinyltransferase (EC 2.3.1.61). Genes: sucB (VHA01S_014_01210, V5FGT8)
  N(6)-[(R)-dihydrolipoyl]-L-lysyl-[protein] + succinyl-CoA = N(6)-[(R)-S(8)-succinyldihydrolipoyl]-L-lysyl-[protein] + CoA [RHEA:15213]
